Siroheme biosynthesis in Bradyrhizobium cajani

Class: Porphyrin-containing compound metabolism. Proteins placed by automatic annotation (unreviewed entries).

Sub-pathway: sirohydrochlorin from precorrin-2
Step 1 of 1: precorrin-2 dehydrogenase (EC 1.3.1.76). Genes: cobA (GPL20_21125, A0A844TLR8)
  precorrin-2 + NAD(+) = sirohydrochlorin + NADH + 2 H(+) [RHEA:15613]

Not placed at a step:
Other members. Genes: cobA (GPL20_31375, A0A844TQH9)
